# Carbon fixation in photosynthetic organisms - Methanobacterium paludis
KEGG pathway mew00710
Organism: Methanobacterium paludis (Prokaryotes > Archaea > Methanobacteriota > Methanobacterium)
The steps and any description are KEGG's general ones. This genome's genes are matched to them by orthology.
Class: Metabolism > Energy metabolism

## Reactions
- 3-Phospho-D-glycerate => 3-Phospho-D-glyceroyl phosphate. ATP + 3-Phospho-D-glycerate <=> ADP + 3-Phospho-D-glyceroyl phosphate (R01512, EC 2.7.2.3). Catalysed by phosphoglycerate kinase: MSWAN_0228.
- 3-Phospho-D-glyceroyl phosphate => D-Glyceraldehyde 3-phosphate. D-Glyceraldehyde 3-phosphate + Orthophosphate + NAD+ <=> 3-Phospho-D-glyceroyl phosphate + NADH + H+ (R01061, EC 1.2.1.59). Catalysed by glyceraldehyde-3-phosphate dehydrogenase (NAD(P)+) (phosphorylating): MSWAN_0266.
- 3-Phospho-D-glyceroyl phosphate => D-Glyceraldehyde 3-phosphate. D-Glyceraldehyde 3-phosphate + Orthophosphate + NADP+ <=> 3-Phospho-D-glyceroyl phosphate + NADPH + H+ (R01063, EC 1.2.1.59). Catalysed by glyceraldehyde-3-phosphate dehydrogenase (NAD(P)+) (phosphorylating): MSWAN_0266.
- D-Glyceraldehyde 3-phosphate <=> Glycerone phosphate (R01015, EC 5.3.1.1). Catalysed by triosephosphate isomerase (TIM): MSWAN_0227.
- D-Ribose 5-phosphate <=> D-Ribulose 5-phosphate (R01056, EC 5.3.1.6). Catalysed by ribose 5-phosphate isomerase A: MSWAN_1215.
- Oxaloacetate => (S)-Malate. (S)-Malate + NAD+ <=> Oxaloacetate + NADH + H+ (R00342, EC 1.1.1.37). Catalysed by malate dehydrogenase: MSWAN_1786.
